Peroxisome - Borrelia tanukii
KEGG pathway batn04146
Organism: Borrelia tanukii (Prokaryotes > Bacteria > Spirochaetota > Borreliella)
Derived from the reference map by orthology, which does not show that the pathway is active here.
Only part of this genome's gene assignments is listed here.
Class: Cellular Processes > Transport and catabolism

Peroxisomes are essential organelles that play a key role in redox signalling and lipid homeostasis. They contribute to many crucial metabolic processes such as fatty acid oxidation, biosynthesis of ether lipids and free radical detoxification. The biogenesis of peroxisomes starts with the early peroxins PEX3, PEX16 and PEX19 and proceeds via several steps. The import of membrane proteins into peroxisomes needs PEX19 for recognition, targeting and insertion via docking at PEX3. Matrix proteins in the cytosol are recognized by peroxisomal targeting signals (PTS) and transported to the docking complex at the peroxisomal membrane. Peroxisomes' deficiencies lead to severe and often fatal inherited peroxisomal disorders (PD). PDs are usually classified in two groups. The first group is disorders of peroxisome biogenesis which include Zellweger syndrome, and the second group is single peroxisomal enzyme deficiencies.

## Genes
- mvk (QIA26_03980): mevalonate kinase [K00869; EC 2.7.1.36]
- QIA26_01255: superoxide dismutase [K04564; EC 1.15.1.1]
